One subsystem of EMBL GEMs Comamonas kerstersii 8943, a genome-scale metabolic model of Comamonas kerstersii 8943: 11 reactions and 13 genes.
The model file names no subsystems; reactions are grouped by the subsystem or pathway that their identifiers have in BiGG, VMH, KEGG or MetaCyc, so a group may be only a fragment of its pathway.

reaction | equation | compartment | EC | gene rule | PMID
N-Formyl-L-glutamate amidohydrolase | H2O + N-Formyl-L-glutamate -> Formate + L-Glutamate + 2 H+ | cytosol | 3.5.1.68 | B5M06_RS08135 [WP_054067396_1] | -
Histidinol-phosphate transaminase | L-Glutamate + 3-(Imidazol-4-yl)-2-oxopropyl phosphate -> 2-Oxoglutarate + L-Histidinol phosphate | cytosol | 2.6.1.9 | hisC [WP_054067348_1] | -
Histidinol-phosphatase | H2O + L-Histidinol phosphate -> L-Histidinol + Phosphate | cytosol | 3.1.3.15 | B5M06_RS10855 [WP_054066652_1] or B5M06_RS03370 [WP_054067771_1] | -
Histidinol dehydrogenase | H2O + L-Histidinol + 2 NAD+ -> 3 H+ + L-Histidine + 2 NADH | cytosol | 1.1.1.23 | hisD [WP_054067345_1] | -
Phosphoribosylpyrophosphate synthetase | ATP + Alpha-D-Ribose 5-phosphate <-> AMP + H+ + 5-Phospho-alpha-D-ribose 1-diphosphate | cytosol | 2.7.6.1 | B5M06_RS02955 [WP_054066734_1] | -
ATP phosphoribosyltransferase | ATP + 5-Phospho-alpha-D-ribose 1-diphosphate -> Diphosphate + 1-(5-Phosphoribosyl)-ATP | cytosol | 2.4.2.17 | hisG [WP_054067344_1] | -
Phosphoribosyl-ATP pyrophosphatase | H2O + 1-(5-Phosphoribosyl)-ATP -> H+ + Diphosphate + 1-(5-Phosphoribosyl)-AMP | cytosol | 3.6.1.31 | B5M06_RS07905 [WP_054067355_1] | -
Phosphoribosyl-AMP cyclohydrolase | H2O + 1-(5-Phosphoribosyl)-AMP -> 1-(5-Phosphoribosyl)-5-[(5-phosphoribosylamino)methylideneamino]imidazole-4-carboxamide | cytosol | 3.5.4.19 | WP_054067354.1 | -
1-(5-phosphoribosyl)-5-[(5-phosphoribosylamino)methylideneamino)imidazole-4-carboxamide isomerase | 1-(5-Phosphoribosyl)-5-[(5-phosphoribosylamino)methylideneamino]imidazole-4-carboxamide <-> 5-[(5-phospho-1-deoxyribulos-1-ylamino)methylideneamino]-1-(5-phosphoribosyl)imidazole-4-carboxamide | cytosol | 5.3.1.16 | hisA [WP_054067351_1] | -
Imidazole-glycerol-3-phosphate synthase | L-Glutamine + 5-[(5-phospho-1-deoxyribulos-1-ylamino)methylideneamino]-1-(5-phosphoribosyl)imidazole-4-carboxamide -> 5-Amino-1-(5-Phospho-D-ribosyl)imidazole-4-carboxamide + D-erythro-1-(Imidazol-4-yl)glycerol 3-phosphate + L-Glutamate + H+ | cytosol | 4.1.3.- | hisH [WP_054067350_1] and hisF [WP_054067353_1] | -
Imidazoleglycerol-phosphate dehydratase | D-erythro-1-(Imidazol-4-yl)glycerol 3-phosphate -> H2O + 3-(Imidazol-4-yl)-2-oxopropyl phosphate | cytosol | 4.2.1.19 | hisB [WP_054067349_1] | -

Subsystem: Histidine metabolism